# Protein biosynthesis > ribosome biogenesis > large ribosomal subunit (LSU) > LSU proteome > component RPL4

Organism: Spirodela polyrhiza
Source: MapMan bin assignment (PLAZA 5.0)

Genes assigned to this bin (2):
- Spipo3G0089500
- Spipo3G0089600

Identifier: 17.1.2.1.2
Parent bin: Protein biosynthesis > ribosome biogenesis > large ribosomal subunit (LSU) > LSU proteome
